MapMan bin: Phytohormone action > gibberellin > transport
Species: Digitaria exilis
Database: MapMan bin assignment (PLAZA 5.0)
Identifier: 11.6.4
Parent bin: Phytohormone action > gibberellin
Child terms with annotated genes: Phytohormone action > gibberellin > transport > multi-functional transporter (NPF3.1) (1)

Phytohormone action > gibberellin > transport > multi-functional transporter (NPF3.1) (1):
- Dexi4B01G0011080
